A KEGG organism pathway
Organism: Rhodocyclaceae bacterium Thauera-like (Prokaryotes > Bacteria > Betaproteobacteria > unclassified Rhodocyclaceae)
Projected from a reference pathway through KEGG orthologs, so not all of it need apply to this organism.

## Interactions and regulation (reference wiring, genes placed by orthology)
  B4966_12270 [crp] induces expression of B4966_09635 [zur].

## Genes
  B4966_03055: RNA chaperone Hfq [K03666]
  B4966_11550: anthranilate synthase component I [K01657; EC 4.1.3.27]
  B4966_11535: anthranilate/aminodeoxychorismate synthase component II [K01658; EC 4.1.3.27]
  B4966_03940: 3-deoxy-7-phosphoheptulonate synthase [K01626; EC 2.5.1.54]
  B4966_06840: 3-deoxy-7-phosphoheptulonate synthase [K01626; EC 2.5.1.54]
  B4966_06330: flagellar transcriptional regulator FlhD [K02403]
  B4966_06335: transcriptional regulator FlhC [K02402]
  B4966_08650: two-component system response regulator KdpE [K07667]
  B4966_00835: amino acid ABC transporter substrate-binding protein [K01999]
  B4966_06275: hypothetical protein [K01999]
  B4966_02090: ABC transporter permease [K01999]
  B4966_01235: branched-chain amino acid ABC transporter substrate-binding protein [K01999]
  B4966_11500: hypothetical protein [K01999]
  B4966_12155: amino acid ABC transporter substrate-binding protein [K01999]
  B4966_02945: branched chain amino acid ABC transporter substrate-binding protein [K01999]
  B4966_14670: amino acid ABC transporter substrate-binding protein [K01999]
  B4966_02080: branched-chain amino acid ABC transporter permease [K01997]
  B4966_00845: branched-chain amino acid ABC transporter permease [K01997]
  B4966_01240: branched-chain amino acid ABC transporter permease [K01997]
  B4966_02940: branched-chain amino acid ABC transporter permease LivH [K01997]
  B4966_14660: amino acid ABC transporter permease [K01997]
  B4966_01245: metal-dependent hydrolase [K01995, K01998]
  B4966_14665: branched-chain amino acid ABC transporter permease [K01998]
  B4966_02085: branched-chain amino acid ABC transporter permease [K01998]
  B4966_00840: branched-chain amino acid ABC transporter permease [K01998]
  B4966_02935: branched-chain amino acid ABC transporter permease [K01998]
  B4966_02075: ABC transporter ATP-binding protein [K01995]
  B4966_02930: ABC transporter ATP-binding protein [K01995]
  B4966_14650: ABC transporter ATP-binding protein [K01995]
  B4966_14800: ABC transporter ATP-binding protein [K01995]
  B4966_14655: ABC transporter ATP-binding protein [K01996]
  B4966_14805: ABC transporter ATP-binding protein [K01996]
  B4966_02095: ABC transporter ATP-binding protein [K01996]
  B4966_01250: ABC transporter ATP-binding protein [K01996]
  B4966_02925: ABC transporter ATP-binding protein [K01996]
  B4966_04265: long-chain-fatty-acid--CoA ligase [K01897; EC 6.2.1.3]
  B4966_02070: long-chain fatty acid--CoA ligase [K01897; EC 6.2.1.3]
  B4966_01125: two-component system response regulator [K13815]
  B4966_12270: hypothetical protein [K10914]
  B4966_09635: Fur family transcriptional regulator [K09823]
  B4966_03880: riboflavin biosynthesis protein RibD [K11752; EC 3.5.4.26, 1.1.1.193]
  B4966_14390: multidrug transporter [K18139]
  B4966_08345: peptide ABC transporter substrate-binding protein [K02035]
  B4966_08340: peptide ABC transporter permease [K02033]
  B4966_08335: peptide ABC transporter permease [K02034]
  B4966_07100: ABC transporter ATP-binding protein [K02031]
  B4966_15190: membrane protein insertase YidC [K03217]
  B4966_02175: preprotein translocase subunit SecE [K03073]
  B4966_04725: preprotein translocase subunit SecG [K03075]
  B4966_02340: preprotein translocase subunit SecY [K03076]
  B4966_02900: preprotein translocase subunit YajC [K03210]
  B4966_12570: preprotein translocase subunit SecA [K03070; EC 7.4.2.8]
  B4966_02845: signal recognition particle-docking protein FtsY [K03110]
  B4966_03840: protein-export chaperone SecB [K03071]
  B4966_11170: signal recognition particle protein [K03106; EC 3.6.5.4]

The pathway described above: Quorum sensing - Rhodocyclaceae bacterium Thauera-like
KEGG pathway rbh02024
Class: Cellular Processes > Cellular community - prokaryotes
